Organism: Brevinematales bacterium NS, genome GCA_025266855.1 (Spirochaetota); 11 of 11 orthologous groups of one pathway present.

- MurA, UDP-N-acetylglucosamine enolpyruvyl transferase (COG0766; EC 2.5.1.7): BREVNS_1880 (QJR22630.1, 423 aa)
  phosphoenolpyruvate + UDP-N-acetyl-alpha-D-glucosamine = UDP-N-acetyl-3-O-(1-carboxyvinyl)-alpha-D-glucosamine + phosphate
- MurB, UDP-N-acetylmuramate dehydrogenase (COG0812; 1.3.1.98): BREVNS_2104 (QJR22854.1, 288 aa)
  UDP-N-acetyl-alpha-D-muramate + NADP(+) = UDP-N-acetyl-3-O-(1-carboxyvinyl)-alpha-D-glucosamine + NADPH + H(+)
- MurC, UDP-N-acetylmuramate-alanine ligase (COG0773; EC 6.3.2.8): BREVNS_2094 (QJR22844.1, 469 aa)
  UDP-N-acetyl-alpha-D-muramate + L-alanine + ATP = UDP-N-acetyl-alpha-D-muramoyl-L-alanine + ADP + phosphate + H(+)
- MurD, UDP-N-acetylmuramoylalanine-D-glutamate ligase (COG0771; EC 6.3.2.9): BREVNS_0437 (QJR21187.1, 445 aa)
  UDP-N-acetyl-alpha-D-muramoyl-L-alanine + D-glutamate + ATP = UDP-N-acetyl-alpha-D-muramoyl-L-alanyl-D-glutamate + ADP + phosphate + H(+)
- MurE, UDP-N-acetylmuramyl tripeptide synthase (COG0769; EC 6.3.2.13): BREVNS_0539 (QJR21289.1, 504 aa)
  UDP-N-acetyl-alpha-D-muramoyl-L-alanyl-D-glutamate + meso-2,6-diaminopimelate + ATP = UDP-N-acetyl-alpha-D-muramoyl-L-alanyl-gamma-D-glutamyl-meso-2,6-diaminopimelate + ADP + phosphate + H(+)
- MurF, UDP-N-acetylmuramyl pentapeptide synthase (COG0770; EC 6.3.2.10): BREVNS_2140 (QJR22890.1, 455 aa)
  UDP-N-acetyl-alpha-D-muramoyl-L-alanyl-gamma-D-glutamyl-L-lysine + D-alanyl-D-alanine + ATP = UDP-N-acetyl-alpha-D-muramoyl-L-alanyl-gamma-D-glutamyl-L-lysyl-D-alanyl-D-alanine + ADP + phosphate + H(+)
- Rfe, UDP-N-acetylmuramyl pentapeptide phosphotransferase/UDP-N-acetylglucosamine-1-phosphate transferase (COG0472; EC 2.7.8.13): BREVNS_1938 (QJR22688.1, 366 aa)
  UDP-N-acetyl-alpha-D-muramoyl-L-alanyl-gamma-D-glutamyl-L-lysyl-D-alanyl-D-alanine + di-trans,octa-cis-undecaprenyl phosphate = Mur2Ac(oyl-L-Ala-gamma-D-Glu-L-Lys-D-Ala-D-Ala)-di-trans,octa-cis-undecaprenyl diphosphate + UMP
- MurG, UDP-N-acetylglucosamine:LPS N-acetylglucosamine transferase (COG0707; EC 2.4.1.227): BREVNS_1132 (QJR21882.1, 379 aa), BREVNS_1481 (QJR22231.1, 363 aa)
  Mur2Ac(oyl-L-Ala-gamma-D-Glu-L-Lys-D-Ala-D-Ala)-di-trans,octa-cis-undecaprenyl diphosphate + UDP-N-acetyl-alpha-D-glucosamine = beta-D-GlcNAc-(1->4)-Mur2Ac(oyl-L-Ala-gamma-D-Glu-L-Lys-D-Ala-D-Ala)-di-trans,octa-cis-undecaprenyl diphosphate + UDP + H(+)
- MurI, Glutamate racemase (COG0796; EC 5.1.1.3): BREVNS_0313 (QJR21063.1, 272 aa)
  L-glutamate = D-glutamate
- DdlA, D-alanine-D-alanine ligase (COG1181; EC 6.3.2.4): BREVNS_2123 (QJR22873.1, 313 aa)
  2 D-alanine + ATP = D-alanyl-D-alanine + ADP + phosphate + H(+)
- Alr, Alanine racemase (COG0787; EC 5.1.1.1): BREVNS_1505 (QJR22255.1, 372 aa)
  L-alanine = D-alanine

Pathway or system: Mureine biosynthesis.
